Archaella in Plesiomonas shigelloides MS-17-188

Genome GCF_003019855.1 (Gammaproteobacteria); 1 of 14 orthologous groups present.

- AbfR1, Transcriptional regulator of archaellar biosynthesis/biofilm formation AfbR (COG3355): C7R88_RS18500 (WP_230425888.1, 273 aa)
Not found in this genome: ArlA (COG1681), ArlJ (COG1955), ArlH (COG2874), ArlD (COG3351), ArlC (COG3352), ArlF (COG3353), ArlG (COG3354), ArnR (COG4742), ArlK (COG6082), ArlX (COG6090), CheF (COG2469), EarA (COG3373), TbsP (COG6084)
